Organism: Macrococcus hajekii. Proteins placed by automatic annotation (unreviewed entries).

Sub-pathway: L-seryl-tRNA(Sec) from L-serine and tRNA(Sec)
Step 1 of 1: serine--tRNA ligase (EC 6.1.1.11). Genes: serS (ERX37_07475, A0A4V3BDZ2)
  tRNA(Ser) + L-serine + ATP = L-seryl-tRNA(Ser) + AMP + diphosphate + H(+) [RHEA:12292]
  tRNA(Sec) + L-serine + ATP = L-seryl-tRNA(Sec) + AMP + diphosphate + H(+) [RHEA:42580]

Pathway: selenocysteinyl-tRNA(Sec) biosynthesis (aminoacyl-trna biosynthesis) in Macrococcus hajekii.
